Flp/Tad pili in Microbacter sp. GSS18

Genome GCA_029319145.1 (Bacteroidota); 3 of 12 orthologous groups present.

- CpaF, Flp/Tad pilus assembly ATPase CpaF/TadA (COG4962): P0L94_01325 (WES64724.1, 334 aa), P0L94_03265 (WES65099.1, 386 aa)
- TadB, Flp/Tad pilus assembly platform protein TadB (COG4965): P0L94_01330 (WES64725.1, 323 aa), P0L94_03270 (WES65100.1, 285 aa)
- TadC, Flp/Tad pilus assembly platform protein TadC (COG2064): P0L94_03275 (WES65101.1, 311 aa)
Not found in this genome: CpaA (COG4960), CpaB (COG3745), CpaC (COG4964), CpaE (COG4963), Flp (COG3847), RcpB (COG6008), TadD (COG5010), TadE (COG4961), TadF (COG6007)
